Pathway: Lysine degradation - Legionella waltersii
KEGG pathway lwa00310
Organism: Legionella waltersii (Prokaryotes > Bacteria > other Gammaproteobacteria > Legionella)
Projected from a reference pathway through KEGG orthologs, so not all of it need apply to this organism.
Class: Metabolism > Amino acid metabolism

## Reactions
- 5-Aminopentanoate <=> 5-Oxopentanoate. 5-Aminopentanoate + 2-Oxoglutarate <=> 5-Oxopentanoate + L-Glutamate (R02274, EC 2.6.1.48). Catalysed by 4-aminobutyrate aminotransferase / (S)-3-amino-2-methylpropionate transaminase / 5-aminovalerate transaminase: gabT (SAMEA4504053_0565).
- 5-Oxopentanoate <=> Glutarate. 5-Oxopentanoate + NAD+ + H2O <=> Glutarate + NADH + H+ (R02401, EC 1.2.1.20). Catalysed by succinate-semialdehyde dehydrogenase / glutarate-semialdehyde dehydrogenase: sad_1 (SAMEA4504053_1811).
- Glutaryl-CoA => Crotonoyl-CoA. Glutaryl-CoA + Electron-transferring flavoprotein <=> Crotonoyl-CoA + Reduced electron-transferring flavoprotein + CO2 (R02488, EC 1.3.8.6). Catalysed by glutaryl-CoA dehydrogenase: SAMEA4504053_3061.
- Crotonoyl-CoA => (S)-3-Hydroxybutanoyl-CoA. (S)-3-Hydroxybutanoyl-CoA <=> Crotonoyl-CoA + H2O (R03026, EC 4.2.1.17). Catalysed by 3-hydroxyacyl-CoA dehydrogenase / enoyl-CoA hydratase / 3-hydroxybutyryl-CoA epimerase: yfcX (SAMEA4504053_1824).
- (S)-3-Hydroxybutanoyl-CoA <=> Acetoacetyl-CoA. (S)-3-Hydroxybutanoyl-CoA + NAD+ <=> Acetoacetyl-CoA + NADH + H+ (R01975, EC 1.1.1.35). Catalysed by 3-hydroxyacyl-CoA dehydrogenase / enoyl-CoA hydratase / 3-hydroxybutyryl-CoA epimerase: yfcX.
- Acetoacetyl-CoA => Acetyl-CoA. 2 Acetyl-CoA <=> CoA + Acetoacetyl-CoA (R00238, EC 2.3.1.9). Catalysed by acetyl-CoA C-acetyltransferase: pcaF_2 (SAMEA4504053_1825), paaJ (SAMEA4504053_2017).
- L-2-Aminoadipate 6-semialdehyde <=> L-2-Aminoadipate (R13037). Catalysed by L-aminoadipate-semialdehyde dehydrogenase: gabD (SAMEA4504053_1528).
- [Dihydrolipoyllysine-residue succinyltransferase] S-glutaryldihydrolipoyllysine => Glutaryl-CoA. Glutaryl-CoA + Enzyme N6-(dihydrolipoyl)lysine <=> CoA + [Dihydrolipoyllysine-residue succinyltransferase] S-glutaryldihydrolipoyllysine (R02571, EC 2.3.1.61). Catalysed by 2-oxoglutarate dehydrogenase E2 component (dihydrolipoamide succinyltransferase): sucB (SAMEA4504053_0863).
- Enzyme N6-(dihydrolipoyl)lysine => Enzyme N6-(lipoyl)lysine. Enzyme N6-(dihydrolipoyl)lysine + NAD+ <=> Enzyme N6-(lipoyl)lysine + NADH + H+ (R07618, EC 1.8.1.4). Catalysed by dihydrolipoyl dehydrogenase: lpdA (SAMEA4504053_1734).
- D-Lysine <=> 6-Amino-2-oxohexanoate. D-Lysine + 2-Oxo acid <=> 6-Amino-2-oxohexanoate + D-Amino acid (R02851, EC 2.6.1.21). Catalysed by D-alanine transaminase: dat (SAMEA4504053_1742).
